Pathway: surfactant homeostasis pathway
Species: Rattus rattus
Database: Rat Genome Database Pathway Ontology annotations
Description: The processes and pathways involved in maintaining steady-state levels of surfactants, surface-active agents that reduce the surface tension of liquids.
Identifier: PW:0000423
Parent terms: is a homeostasis pathway
Child terms with annotated genes: altered surfactant homeostasis pathway (1)
Evidence codes: ISO sequence orthology

Genes annotated directly (2):
- Abca3 (ATP binding cassette subfamily A member 3): ISO PMID:15985750
- Sftpd (surfactant protein D): ISO PMID:10666121
